Glycolysis / Gluconeogenesis in Legionella shakespearei DSM 23087
Subsystem of EMBL GEMs Legionella shakespearei DSM 23087, a genome-scale metabolic model of Legionella shakespearei DSM 23087. It holds 13 reactions and 18 genes.
The model file names no subsystems; reactions are grouped by the subsystem or pathway that their identifiers have in BiGG, VMH, KEGG or MetaCyc, so a group may be only a fragment of its pathway.

- Ethanol + NADP+ ⇌ Acetaldehyde + H+ + NADPH in the cytosol. Alcohol dehydrogenase (ethanol, NADP) (EC 1.1.1.1, 1.1.1.184, 1.1.1.2), encoded by WP_018576532.1 or WP_018577327.1.
- D-Glycerate 2-phosphate ⇌ H2O + Phosphoenolpyruvate in the cytosol. Enolase (EC 4.2.1.11), encoded by WP_018576228.1.
- ADP + H+ + Phosphoenolpyruvate → ATP + Pyruvate in the cytosol. Pyruvate kinase (EC 2.7.1.40), encoded by WP_018576557.1 or WP_018577931.1.
- L-Lactate + NAD+ ⇌ H+ + NADH + Pyruvate in the cytosol. L-lactate dehydrogenase (EC 1.1.1.27), encoded by WP_018577227.1.
- CoA + NAD+ + Pyruvate → Acetyl-CoA + CO2 + NADH in the cytosol. Pyruvate dehydrogenase (EC 2.3.1.12), encoded by WP_018578720.1 and WP_018578721.1 and WP_018578722.1.
- ATP + H2O + Pyruvate → AMP + 2 H+ + Phosphoenolpyruvate + Phosphate in the cytosol. Phosphoenolpyruvate synthase (EC 2.7.9.2), encoded by WP_026253964.1.
- ATP + D-Glucose → ADP + D-Glucose 6-phosphate + H+ in the cytosol. Hexokinase (D-glucose:ATP) (EC 2.7.1.2), encoded by WP_018577074.1.
- D-Glycerate 2-phosphate ⇌ 3-Phospho-D-glycerate in the cytosol. Phosphoglycerate mutase (EC 5.4.2.12), encoded by WP_018576084.1 or WP_018576821.1 or WP_026253812.1.
- 3-Phospho-D-glycerate + ATP ⇌ 3-Phospho-D-glyceroyl phosphate + ADP in the cytosol. Phosphoglycerate kinase (EC 2.7.2.3), encoded by WP_018577932.1.
- Glyceraldehyde 3-phosphate + NAD+ + Phosphate ⇌ 3-Phospho-D-glyceroyl phosphate + H+ + NADH in the cytosol. Glyceraldehyde-3-phosphate dehydrogenase (EC 1.2.1.59), encoded by WP_018577933.1.
- Dihydroxyacetone phosphate ⇌ Glyceraldehyde 3-phosphate in the cytosol. Triose-phosphate isomerase (EC 5.3.1.1), encoded by WP_018578608.1.
- D-Fructose 1,6-bisphosphate + H2O → D-Fructose 6-phosphate + Phosphate in the cytosol. Fructose-bisphosphatase (EC 3.1.3.11), no gene assigned.
- ATP + D-Fructose 6-phosphate → ADP + D-Fructose 1,6-bisphosphate + H+ in the cytosol. Phosphofructokinase (EC 2.7.1.11), encoded by WP_018575811.1.